Organism: Calamus simplicifolius
Source: MapMan bin assignment (PLAZA 5.0)

Carbamoyl phosphate synthetase heterodimer (2):
CALSI_Maker00012818, CALSI_Maker00031911

Ornithine carbamoyltransferase (1):
CALSI_Maker00049211

Argininosuccinate synthetase (2):
CALSI_Maker00003078, CALSI_Maker00034413

Argininosuccinate lyase (2):
CALSI_Maker00016400, CALSI_Maker00035166

MapMan bin: Amino acid metabolism > biosynthesis > glutamate family > glutamate-derived amino acids > arginine
Identifier: 4.1.1.1.2
Parent bin: Amino acid metabolism > biosynthesis > glutamate family > glutamate-derived amino acids
Child terms with annotated genes: Amino acid metabolism > biosynthesis > glutamate family > glutamate-derived amino acids > arginine > carbamoyl phosphate synthetase heterodimer (2); Amino acid metabolism > biosynthesis > glutamate family > glutamate-derived amino acids > arginine > ornithine carbamoyltransferase (1); Amino acid metabolism > biosynthesis > glutamate family > glutamate-derived amino acids > arginine > argininosuccinate synthetase (2); Amino acid metabolism > biosynthesis > glutamate family > glutamate-derived amino acids > arginine > argininosuccinate lyase (2)
